Pathway: Mismatch repair - Pseudomonas viridiflava
KEGG pathway pvd03430
Organism: Pseudomonas viridiflava (Prokaryotes > Bacteria > other Gammaproteobacteria > Pseudomonas)
Derived from the reference map by orthology, which does not show that the pathway is active here.
Only part of this genome's gene assignments is listed here.
Class: Genetic Information Processing > Replication and repair

Genes
sbcB (CFBP1590__1251): Exodeoxyribonuclease I [K01141; EC 3.1.11.1]
ligB (CFBP1590_0502): DNA ligase B [K01972; EC 6.5.1.2]
ligA (CFBP1590__3543): DNA ligase [K01972; EC 6.5.1.2]
dnaE (CFBP1590__4031): DNA polymerase III subunit alpha [K02337; EC 2.7.7.7]
dnaN (CFBP1590_0081): DNA polymerase III subunit beta [K02338; EC 2.7.7.7]
holC (CFBP1590__4253): DNA polymerase III subunit chi [K02339; EC 2.7.7.7]
CFBP1590__4698: DNA polymerase III subunit delta [K02340; EC 2.7.7.7]
holB (CFBP1590__3806): DNA polymerase III subunit delta' [K02341; EC 2.7.7.7]
CFBP1590_0548: exonuclease [K02342; EC 2.7.7.7]
dnaQ (CFBP1590__3701): DNA polymerase III subunit epsilon [K02342; EC 2.7.7.7]
CFBP1590__4600: DNA polymerase III subunit epsilon [K02342; EC 2.7.7.7]
CFBP1590__4659: DNA polymerase III subunit epsilon [K02342; EC 2.7.7.7]
CFBP1590__3536: DNA polymerase III subunits gamma and tau [K02343; EC 2.7.7.7]
ssb (CFBP1590_0765): single-strand DNA-binding protein [K03111]
mutS (CFBP1590__4012): DNA mismatch repair protein MutS [K03555]
mutL (CFBP1590__4766): DNA mismatch repair protein MutL [K03572]
xseA (CFBP1590__4136): Exodeoxyribonuclease 7 large subunit [K03601; EC 3.1.11.6]
CFBP1590_0807: Conserved hypothetical protein [K03602; EC 3.1.11.6]
CFBP1590__5071: helicase UvrD [K03657; EC 5.6.2.4]
uvrD (CFBP1590__5384): DNA helicase II [K03657; EC 5.6.2.4]
recJ (CFBP1590__4096): single-stranded-DNA-specific exonuclease [K07462; EC 3.1.-.-]
